UMP biosynthesis via de novo pathway in Iningainema tapete BLCC-T55

Class: Pyrimidine metabolism. Proteins placed by automatic annotation (unreviewed entries).

Sub-pathway: (S)-dihydroorotate from bicarbonate
Step 1 of 3: carbamoyl-phosphate synthase (glutamine-hydrolyzing) (EC 6.3.5.5); glutaminase (EC 3.5.1.2). Genes: carA (ICL16_35935, A0A8J6Y157)
  hydrogencarbonate + L-glutamine + 2 ATP + H2O = carbamoyl phosphate + L-glutamate + 2 ADP + phosphate + 2 H(+) [RHEA:18633]
  L-glutamine + H2O = L-glutamate + NH4(+) [RHEA:15889]
Step 1 of 3: carbamoyl-phosphate synthase (glutamine-hydrolyzing) (EC 6.3.5.5); carbamoyl-phosphate synthase (ammonia) (EC 6.3.4.16). Genes: carB (ICL16_12225, A0A8J7BX13)
  hydrogencarbonate + L-glutamine + 2 ATP + H2O = carbamoyl phosphate + L-glutamate + 2 ADP + phosphate + 2 H(+) [RHEA:18633]
  hydrogencarbonate + NH4(+) + 2 ATP = carbamoyl phosphate + 2 ADP + phosphate + 2 H(+) [RHEA:18029]
Step 2 of 3: aspartate carbamoyltransferase (EC 2.1.3.2). Genes: pyrB (ICL16_09855, A0A8J6XBR0)
  carbamoyl phosphate + L-aspartate = N-carbamoyl-L-aspartate + phosphate + H(+) [RHEA:20013]

Sub-pathway: orotate from (S)-dihydroorotate (quinone route)
Step 1 of 1: dihydroorotate dehydrogenase (quinone) (EC 1.3.5.2). Genes: pyrD (ICL16_21265, A0A8J7C8E2)
  (S)-dihydroorotate + a quinone = orotate + a quinol [RHEA:30187]

Sub-pathway: UMP from orotate
Step 1 of 2: orotate phosphoribosyltransferase (EC 2.4.2.10). Genes: pyrE (ICL16_15345, A0A8J6XHD0)
  orotidine 5'-phosphate + diphosphate = orotate + 5-phospho-alpha-D-ribose 1-diphosphate [RHEA:10380]
Step 2 of 2: orotidine-5'-phosphate decarboxylase (EC 4.1.1.23). Genes: pyrF (ICL16_35435, A0A8J6XRX2)
  orotidine 5'-phosphate + H(+) = UMP + CO2 [RHEA:11596]
Step 2 of 2: orotidine-5'-phosphate decarboxylase (EC 4.1.1.23); orotate phosphoribosyltransferase (EC 2.4.2.10). Genes: pyrE (ICL16_17005, A0A8J6XGD0)
  orotidine 5'-phosphate + H(+) = UMP + CO2 [RHEA:11596]
  orotidine 5'-phosphate + diphosphate = orotate + 5-phospho-alpha-D-ribose 1-diphosphate [RHEA:10380]
